Organism: Carica papaya
Source: MapMan bin assignment (PLAZA 5.0)

Genes assigned to this bin (2):
- Cpa.g.sc109.17
- Cpa.g.sc40.52

MapMan bin: Cell cycle organisation > mitosis and meiosis > metaphase to anaphase transition > Anaphase-Promoting Complex/Cyclosome (APC/C)-dependent ubiquitination > APC/C E3 ubiquitin protein ligase complex > arc lamp subcomplex > component APC3
Identifier: 13.3.3.1.1.2.1
Parent bin: Cell cycle organisation > mitosis and meiosis > metaphase to anaphase transition > Anaphase-Promoting Complex/Cyclosome (APC/C)-dependent ubiquitination > APC/C E3 ubiquitin protein ligase complex > arc lamp subcomplex
